A KEGG organism pathway
Organism: Corynebacterium ureicelerivorans (Prokaryotes > Bacteria > Actinomycetota > Corynebacterium)
Projected from a reference pathway through KEGG orthologs, so not all of it need apply to this organism.

Reaction sequence 1:
1. UDP => dUDP. dUDP + Thioredoxin disulfide + H2O <=> Thioredoxin + UDP (R02018, EC 1.17.4.1). Catalysed by ribonucleoside-diphosphate reductase alpha chain: CUREI_09220; ribonucleoside-diphosphate reductase beta chain: CUREI_03090, CUREI_09210, CUREI_11620.
2. dUDP <=> dUTP. ATP + dUDP <=> ADP + dUTP (R02331, EC 2.7.4.6). Catalysed by nucleoside-diphosphate kinase: CUREI_08850.
3. dUTP => dUMP. dUTP + H2O <=> dUMP + Diphosphate (R02100, EC 3.6.1.23). Catalysed by dUTP diphosphatase: CUREI_03100, CUREI_06950, CUREI_11630.
4. dUMP => dTMP. dUMP + 5,10-Methylenetetrahydrofolate <=> Dihydrofolate + dTMP (R02101, EC 2.1.1.45). Catalysed by thymidylate synthase: CUREI_03595. Alternatively: 5,10-Methylenetetrahydrofolate + dUMP + NADPH + H+ <=> Tetrahydrofolate + dTMP + NADP+ (R06613, EC 2.1.1.148). Catalysed by thymidylate synthase (FAD): CUREI_03080, CUREI_11610.
5. dTMP => dTDP. ATP + dTMP <=> ADP + dTDP (R02094, EC 2.7.4.9). Catalysed by dTMP kinase: CUREI_02430.
6. dTDP <=> dTTP. ATP + dTDP <=> ADP + dTTP (R02093, EC 2.7.4.6). Catalysed by nucleoside-diphosphate kinase: CUREI_08850.

Reaction sequence 2:
1. ADP => dADP. dADP + Thioredoxin disulfide + H2O <=> Thioredoxin + ADP (R02017, EC 1.17.4.1). Catalysed by ribonucleoside-diphosphate reductase alpha chain: CUREI_09220; ribonucleoside-diphosphate reductase beta chain: CUREI_03090, CUREI_09210, CUREI_11620.
2. dADP => dATP. ATP + dADP <=> ADP + dATP (R01137, EC 2.7.4.6). Catalysed by nucleoside-diphosphate kinase: CUREI_08850.
3. New starting compound: GDP => dGDP. dGDP + Thioredoxin disulfide + H2O <=> GDP + Thioredoxin (R02019, EC 1.17.4.1). Catalysed by ribonucleoside-diphosphate reductase alpha chain: CUREI_09220; ribonucleoside-diphosphate reductase beta chain: CUREI_03090, CUREI_09210, CUREI_11620.
4. dGDP => dGTP. ATP + dGDP <=> ADP + dGTP (R01857, EC 2.7.4.6). Catalysed by nucleoside-diphosphate kinase: CUREI_08850.
5. New starting compound: CDP => dCDP. dCDP + Thioredoxin disulfide + H2O <=> Thioredoxin + CDP (R02024, EC 1.17.4.1). Catalysed by ribonucleoside-diphosphate reductase alpha chain: CUREI_09220; ribonucleoside-diphosphate reductase beta chain: CUREI_03090, CUREI_09210, CUREI_11620.
6. dCDP <=> dCTP. ATP + dCDP <=> ADP + dCTP (R02326, EC 2.7.4.6). Catalysed by nucleoside-diphosphate kinase: CUREI_08850.
7. New starting compound: UDP => dUDP. Reaction R02018 (CUREI_09220, CUREI_03090, CUREI_09210, CUREI_11620), as in step 1 of reaction sequence 1.
8. dUDP <=> dUTP. Reaction R02331 (CUREI_08850), as in step 2 of reaction sequence 1.

Reaction sequence 3:
1. L-Glutamine => Carbamoyl phosphate. 2 ATP + L-Glutamine + HCO3- + H2O <=> 2 ADP + Orthophosphate + L-Glutamate + Carbamoyl phosphate (R00575, EC 6.3.5.5). Catalysed by carbamoyl-phosphate synthase large subunit: carB (CUREI_06565); carbamoyl-phosphate synthase small subunit: CUREI_06570.
2. Carbamoyl phosphate => N-Carbamoyl-L-aspartate. Carbamoyl phosphate + L-Aspartate <=> Orthophosphate + N-Carbamoyl-L-aspartate (R01397, EC 2.1.3.2). Catalysed by aspartate carbamoyltransferase catalytic subunit: CUREI_06580.
3. N-Carbamoyl-L-aspartate <=> (S)-Dihydroorotate. (S)-Dihydroorotate + H2O <=> N-Carbamoyl-L-aspartate (R01993, EC 3.5.2.3). Catalysed by dihydroorotase: pyrC (CUREI_06575).
4. (S)-Dihydroorotate <=> Orotate. (S)-Dihydroorotate + Quinone <=> Orotate + Hydroquinone (R01868, EC 1.3.5.2). Catalysed by dihydroorotate dehydrogenase: CUREI_06200.
5. Orotate + 5-Phospho-alpha-D-ribose 1-diphosphate <=> Orotidine 5'-phosphate. Orotidine 5'-phosphate + Diphosphate <=> Orotate + 5-Phospho-alpha-D-ribose 1-diphosphate (R01870, EC 2.4.2.10). Catalysed by orotate phosphoribosyltransferase: CUREI_10060.
6. Orotidine 5'-phosphate => UMP. Orotidine 5'-phosphate <=> UMP + CO2 (R00965, EC 4.1.1.23). Catalysed by orotidine-5'-phosphate decarboxylase: CUREI_06560.

Reaction sequence 4 (genes listed for only part of it):
1. UMP <=> UDP. ATP + UMP <=> ADP + UDP (R00158, EC 2.7.4.22). Catalysed by uridylate kinase: pyrH (CUREI_07495).
2. UDP <=> UTP. ATP + UDP <=> ADP + UTP (R00156, EC 2.7.4.6). Catalysed by nucleoside-diphosphate kinase: CUREI_08850.
3. UTP => CTP. Reaction R00571 or R00573. No gene is listed for this step.
4. CTP <=> CDP. ATP + CDP <=> ADP + CTP (R00570, EC 2.7.4.6). Catalysed by nucleoside-diphosphate kinase: CUREI_08850.

Further reactions:
  Uracil => UMP. UMP + Diphosphate <=> Uracil + 5-Phospho-alpha-D-ribose 1-diphosphate (R00966, EC 2.4.2.9). Catalysed by uracil phosphoribosyltransferase: CUREI_02205; pyrimidine operon attenuation protein / uracil phosphoribosyltransferase: CUREI_06585.
  UMP => Uridine. UMP + H2O <=> Uridine + Orthophosphate (R00963, EC 3.1.3.5). Catalysed by 5'-nucleotidase: CUREI_06715; 5'-nucleotidase: CUREI_08305.
  Uridine => Uracil. Uridine + H2O <=> Uracil + D-Ribose (R01080, EC 3.2.2.3). Catalysed by inosine/uridine nucleosidase: rihB (CUREI_08345).
  dUMP => dUDP. ATP + dUMP <=> ADP + dUDP (R02098, EC 2.7.4.9). Catalysed by dTMP kinase: CUREI_02430.
  dUMP => Deoxyuridine. dUMP + H2O <=> Deoxyuridine + Orthophosphate (R02102, EC 3.1.3.5). Catalysed by 5'-nucleotidase: CUREI_06715; 5'-nucleotidase: CUREI_08305.
  dTMP => Thymidine. dTMP + H2O <=> Thymidine + Orthophosphate (R01569, EC 3.1.3.5). Catalysed by 5'-nucleotidase: CUREI_06715; 5'-nucleotidase: CUREI_08305.
  dTTP => dTMP. dTTP + H2O <=> dTMP + Diphosphate (R11323, EC 3.6.1.-). Catalysed by nucleoside triphosphate pyrophosphatase: CUREI_02295.
  UTP => UMP. UTP + H2O <=> UMP + Diphosphate (R00662, EC 3.6.1.-). Catalysed by nucleoside triphosphate pyrophosphatase: CUREI_02295.
  CTP => CMP. CTP + H2O <=> CMP + Diphosphate (R00515, EC 3.6.1.-). Catalysed by nucleoside triphosphate pyrophosphatase: CUREI_02295.
  CMP => Cytidine. CMP + H2O <=> Cytidine + Orthophosphate (R00511, EC 3.1.3.5). Catalysed by 5'-nucleotidase: CUREI_06715; 5'-nucleotidase: CUREI_08305.
  CMP <=> CDP. ATP + CMP <=> ADP + CDP (R00512, EC 2.7.4.25). Catalysed by CMP/dCMP kinase: CUREI_05880.
  dCMP => Deoxycytidine. dCMP + H2O <=> Deoxycytidine + Orthophosphate (R01664, EC 3.1.3.5). Catalysed by 5'-nucleotidase: CUREI_06715; 5'-nucleotidase: CUREI_08305.
  dCMP <=> dCDP. ATP + dCMP <=> ADP + dCDP (R01665, EC 2.7.4.25). Catalysed by CMP/dCMP kinase: CUREI_05880.
  2'-Deoxy-5-hydroxymethylcytidine-5'-diphosphate => 2'-Deoxy-5-hydroxymethylcytidine-5'-triphosphate. 2'-Deoxy-5-hydroxymethylcytidine-5'-diphosphate + ATP <=> 2'-Deoxy-5-hydroxymethylcytidine-5'-triphosphate + ADP (R00139, EC 2.7.4.6). Catalysed by nucleoside-diphosphate kinase: CUREI_08850.
  dCTP => dUTP. dCTP + H2O <=> dUTP + Ammonia (R02325, EC 3.5.4.13). Catalysed by dCTP deaminase: CUREI_10280.

Compounds on the reference map, across all species:
UDP; DNA; RNA; CMP; CTP; L-Glutamine; UTP; Urea; beta-Alanine; UMP; Uracil; CDP; 5-Phospho-alpha-D-ribose 1-diphosphate; Carbamoyl phosphate; Thymine; Thymidine; 3-Oxopropanoate; dCMP; Orotate; Uridine; (S)-Dihydroorotate; dTDP; dTMP; dUMP; Cytosine; Malonate; 5,6-Dihydrouracil; N-Carbamoyl-L-aspartate; dCTP; dTTP; dUTP; Cytidine; Deoxyuridine; 2-Deoxy-D-ribose 1-phosphate; dCDP; Barbiturate; Deoxycytidine; 3',5'-Cyclic CMP; 3-Hydroxypropanoate; Orotidine 5'-phosphate; Pseudouridine 5'-phosphate; (R)-3-Amino-2-methylpropanoate; dUDP; 3'-UMP; Carbamate; Pseudouridine; Methylmalonate; 2',3'-Cyclic CMP; 2',3'-Cyclic UMP; 5-Methylcytosine; 3-Ureidopropionate; 5-Hydroxymethyldeoxycytidylate; 5-Methylbarbiturate; 3'-CMP; P1,P4-Bis(5'-uridyl) tetraphosphate; 2'-Deoxy-5-hydroxymethylcytidine-5'-diphosphate; 2'-Deoxy-5-hydroxymethylcytidine-5'-triphosphate; 3-Oxo-3-ureidopropanoate; (Z)-3-Ureidoacrylate peracid; (Z)-3-Peroxyaminoacrylate; Aminoacrylate; Ureidoacrylate; 3-Oxo-3-ureidoisobutyrate; (R)-5,6-Dihydrothymine; (R)-3-Ureidoisobutyrate; 3',5'-Cyclic UMP

This pathway is Pyrimidine metabolism - Corynebacterium ureicelerivorans.
KEGG pathway cuv00240
Class: Metabolism > Nucleotide metabolism

Modules complete in this genome:
  Deoxyribonucleotide biosynthesis, ADP/GDP/CDP/UDP => dATP/dGTP/dCTP/dUTP (M00053)
  Pyrimidine deoxyribonucleotide biosynthesis, UDP => dTTP (M00938)

Related pathways:
  Pentose phosphate pathway; Arginine biosynthesis; Alanine, aspartate and glutamate metabolism; Valine, leucine and isoleucine degradation
